Organism: Glarea lozoyensis 74030. Proteins placed by automatic annotation (unreviewed entries).

Sub-pathway: L-histidine from 5-phospho-alpha-D-ribose 1-diphosphate
Step 2 of 9: phosphoribosyl-ATP diphosphatase (EC 3.6.1.31); histidinol dehydrogenase (EC 1.1.1.23). Genes: M7I_7588 (H0EXP9)
  1-(5-phospho-beta-D-ribosyl)-ATP + H2O = 1-(5-phospho-beta-D-ribosyl)-5'-AMP + diphosphate + H(+) [RHEA:22828]
  L-histidinol + 2 NAD(+) + H2O = L-histidine + 2 NADH + 3 H(+) [RHEA:20641]
Step 4 of 9: 1-(5-phosphoribosyl)-5-[(5-phosphoribosylamino)methylideneamino]imidazole-4-carboxamide isomerase (EC 5.3.1.16). Genes: M7I_2841 (H0EJV7)
  1-(5-phospho-beta-D-ribosyl)-5-[(5-phospho-beta-D-ribosylamino)methylideneamino]imidazole-4-carboxamide = 5-[(5-phospho-1-deoxy-D-ribulos-1-ylimino)methylamino]-1-(5-phospho-beta-D-ribosyl)imidazole-4-carboxamide [RHEA:15469]
Step 8 of 9: histidinol-phosphatase (EC 3.1.3.15). Genes: M7I_4371 (H0EP06)
  L-histidinol phosphate + H2O = L-histidinol + phosphate [RHEA:14465]

Pathway: L-histidine biosynthesis (amino-acid biosynthesis) in Glarea lozoyensis 74030.
